# Cell wall organisation > lignin > monolignol biosynthesis > ferulate 5-hydroxylase (F5H)

Organism: Populus trichocarpa
Source: MapMan bin assignment (PLAZA 5.0)

Genes assigned to this bin (3):
- LOC7480159 (cytochrome P450 84A1)
- LOC7494301 (cytochrome P450 84A1)
- LOC18099227 (cytochrome P450 84A1)

Identifier: 21.6.1.6
Parent bin: Cell wall organisation > lignin > monolignol biosynthesis
